NAD(+) biosynthesis in Pararhodobacter oceanensis

Class: Cofactor biosynthesis. Proteins placed by automatic annotation (unreviewed entries).

Sub-pathway: iminoaspartate from L-aspartate (dehydrogenase route)
Step 1 of 1: aspartate dehydrogenase (EC 1.4.1.21). Genes: nadX (DDE20_09670, A0A2T8HUZ7), nadX (DDE20_04305, A0A2T8HZJ3)
  L-aspartate + NADP(+) + H2O = oxaloacetate + NH4(+) + NADPH + H(+) [RHEA:11784]
  L-aspartate + NAD(+) + H2O = oxaloacetate + NH4(+) + NADH + H(+) [RHEA:11788]

Sub-pathway: nicotinate D-ribonucleotide from nicotinate
Step 1 of 1: nicotinate phosphoribosyltransferase (EC 6.3.4.21). Genes: pncB (DDE20_13765, A0A2T8HRZ7)
  5-phospho-alpha-D-ribose 1-diphosphate + nicotinate + ATP + H2O = nicotinate beta-D-ribonucleotide + ADP + phosphate + diphosphate [RHEA:36163]

Sub-pathway: deamido-NAD(+) from nicotinate D-ribonucleotide
Step 1 of 1: nicotinate-nucleotide adenylyltransferase (EC 2.7.7.18). Genes: nadD (DDE20_05940, A0A2T8HW46)
  nicotinate beta-D-ribonucleotide + ATP + H(+) = deamido-NAD(+) + diphosphate [RHEA:22860]

Sub-pathway: NAD(+) from deamido-NAD(+) (L-Gln route)
Step 1 of 1: NAD(+) synthase (glutamine-hydrolyzing) (EC 6.3.5.1). Genes: nadE (DDE20_02510, A0A2T8HYB5)
  deamido-NAD(+) + L-glutamine + ATP + H2O = L-glutamate + AMP + diphosphate + NAD(+) + H(+) [RHEA:24384]

Sub-pathway: quinolinate from L-kynurenine
Step 2 of 3: kynureninase (EC 3.7.1.3). Genes: kynU (DDE20_09555, A0A2T8HUW5)
  3-hydroxy-L-kynurenine + H2O = 3-hydroxyanthranilate + L-alanine + H(+) [RHEA:25143]
  L-kynurenine + H2O = anthranilate + L-alanine + H(+) [RHEA:16813]
